Organism: Mus musculus
Source: Rat Genome Database disease ontology annotations
Evidence codes: ISO sequence orthology

Genes annotated directly (1):
- Gnas (GNAS complex locus): ISO from ClinVar PMID:11784876

Further genes annotated to more specific terms (33):
- Ren1 (renin 1 structural)
- Cacna1d (calcium channel, voltage-dependent, L type, alpha 1D subunit)
- Clcnka (chloride channel, voltage-sensitive Ka)
- Hsd11b2 (hydroxysteroid 11-beta dehydrogenase 2)
- Crh (corticotropin releasing hormone)
- Gcgr (glucagon receptor)
- Avpr1b (arginine vasopressin receptor 1B)
- Cacna1h (calcium channel, voltage-dependent, T type, alpha 1H subunit)
- Kcnj1 (potassium inwardly-rectifying channel, subfamily J, member 1)
- Bsnd (barttin CLCNK type accessory beta subunit)
- Atp2b3 (ATPase, Ca++ transporting, plasma membrane 3)
- Kcnj5 (potassium inwardly-rectifying channel, subfamily J, member 5)
- Cyp11b2 (cytochrome P450, family 11, subfamily b, polypeptide 2)
- Slc12a3 (solute carrier family 12, member 3)
- Atp1a1 (ATPase, Na+/K+ transporting, alpha 1 polypeptide)
- Nr3c1 (nuclear receptor subfamily 3, group C, member 1)
- Casr (calcium-sensing receptor)
- Prkar1a (protein kinase, cAMP dependent regulatory, type I, alpha)
- Slc12a1 (solute carrier family 12, member 1)
- Cybb (cytochrome b-245, beta polypeptide)
- Drd2 (dopamine receptor D2)
- Pomc (pro-opiomelanocortin-alpha)
- Serpina1d (serine (or cysteine) peptidase inhibitor, clade A, member 1D)
- Maged2 (MAGE family member D2)
- Clcnkb (chloride channel, voltage-sensitive Kb)
- Prkacb (protein kinase, cAMP dependent, catalytic, beta)
- Satb1 (special AT-rich sequence binding protein 1)
- Cyp11b1 (cytochrome P450, family 11, subfamily b, polypeptide 1)
- Gabra6 (gamma-aminobutyric acid type A receptor subunit alpha 6)
- Kdm1a (lysine (K)-specific demethylase 1A)
- Armc5 (armadillo repeat containing 5)
- Clcn2 (chloride channel, voltage-sensitive 2)
- Cftr (CF transmembrane conductance regulator)

Disease: adrenal gland hyperfunction
Excess production of ADRENAL CORTEX HORMONES such as ALDOSTERONE; HYDROCORTISONE; DEHYDROEPIANDROSTERONE; and/or ANDROSTENEDIONE. Hyperadrenal syndromes include CUSHING SYNDROME; HYPERALDOSTERONISM; and VIRILISM.
Identifier: DOID:3947
Synonyms: adrenocortical hyperfunction; Hyperadrenalism; Hyperadrenocorticism; hypercorticism; hypercortisolism
Parent terms: is a adrenal cortex disease
Child terms with annotated genes: apparent mineralocorticoid excess syndrome (2); primary hyperaldosteronism (28); Cushing Syndrome (10)
